Organism: Leptobrachium leishanense. Proteins placed by automatic annotation (unreviewed entries).

Member: tRNA 4-demethylwyosine synthase (AdoMet-dependent) (EC 4.1.3.44). Genes: ENSLLEG00000000438.1 (A0A8C5LI80)
  N(1)-methylguanosine(37) in tRNA(Phe) + pyruvate + S-adenosyl-L-methionine = 4-demethylwyosine(37) in tRNA(Phe) + 5'-deoxyadenosine + L-methionine + CO2 + H2O [RHEA:36347]
Member: tRNA(Phe) 7-[(3-amino-3-carboxypropyl)-4-demethylwyosine(37)-N(4)]-methyltransferase (EC 2.1.1.282). Genes: TYW3 (A0A8C5QZK1)
  4-demethyl-7-[(3S)-3-amino-3-carboxypropyl]wyosine(37) in tRNA(Phe) + S-adenosyl-L-methionine = 7-[(3S)-3-amino-3-carboxypropyl]wyosine(37) in tRNA(Phe) + S-adenosyl-L-homocysteine + H(+) [RHEA:36635]
Member: tRNA(Phe) [7-(3-amino-3-carboxypropyl)wyosine(37)-O]-methyltransferase (EC 2.1.1.290); tRNA(Phe) {7-[3-amino-3-(methoxycarbonyl)propyl]wyosine(37)-N}-methoxycarbonyltransferase (EC 2.3.1.231). Genes: ENSLLEG00000012222.1 (A0A8C5PEY4)
  7-[(3S)-3-amino-3-carboxypropyl]wyosine(37) in tRNA(Phe) + S-adenosyl-L-methionine = 7-[(3S)-(3-amino-3-methoxycarbonyl)propyl]wyosine(37) in tRNA(Phe) + S-adenosyl-L-homocysteine [RHEA:36903]
  7-[(3S)-(3-amino-3-methoxycarbonyl)propyl]wyosine(37) in tRNA(Phe) + S-adenosyl-L-methionine + CO2 = wybutosine(37) in tRNA(Phe) + S-adenosyl-L-homocysteine + 2 H(+) [RHEA:37119]
Other members. Genes: ENSLLEG00000000438.1 (A0A8C5LPN1)

Pathway: wybutosine-tRNA(Phe) biosynthesis (trna modification) in Leptobrachium leishanense.
